Pathway: Valine, leucine and isoleucine biosynthesis - Nocardioides sp. JS614
KEGG pathway nca00290
Organism: Nocardioides sp. JS614 (Prokaryotes > Bacteria > Actinomycetota > Nocardioides)
The steps and any description are KEGG's general ones. This genome's genes are matched to them by orthology.
Class: Metabolism > Amino acid metabolism

## Valine/isoleucine biosynthesis, pyruvate => valine / 2-oxobutanoate => isoleucine (module M00019, complete in this genome)
1) Pyruvate => (S)-2-Acetolactate. (S)-2-Acetolactate + CO2 <=> 2 Pyruvate (R00226, EC 2.2.1.6). Catalysed by acetolactate synthase I/II/III large subunit: Noca_3392, Noca_0036, Noca_3306; acetolactate synthase I/III small subunit: Noca_3391.
2) (S)-2-Acetolactate <=> 3-Hydroxy-3-methyl-2-oxobutanoic acid (R05071, EC 1.1.1.86). Catalysed by ketol-acid reductoisomerase: Noca_3390, Noca_2140.
3) 3-Hydroxy-3-methyl-2-oxobutanoic acid <=> (R)-2,3-Dihydroxy-3-methylbutanoate. (R)-2,3-Dihydroxy-3-methylbutanoate + NADP+ <=> 3-Hydroxy-3-methyl-2-oxobutanoic acid + NADPH + H+ (R04440, EC 1.1.1.86). Catalysed by ketol-acid reductoisomerase: Noca_3390, Noca_2140.
Alternative to steps 2-3: (S)-2-Acetolactate => (R)-2,3-Dihydroxy-3-methylbutanoate. (R)-2,3-Dihydroxy-3-methylbutanoate + NADP+ <=> (S)-2-Acetolactate + NADPH + H+ (R04439, EC 1.1.1.86). Catalysed by ketol-acid reductoisomerase: Noca_3390, Noca_2140.
4) (R)-2,3-Dihydroxy-3-methylbutanoate => 3-Methyl-2-oxobutanoic acid. (R)-2,3-Dihydroxy-3-methylbutanoate <=> 3-Methyl-2-oxobutanoic acid + H2O (R04441, EC 4.2.1.9). Catalysed by dihydroxy-acid dehydratase: Noca_3419.
5) 3-Methyl-2-oxobutanoic acid => L-Valine. L-Valine + 2-Oxoglutarate <=> 3-Methyl-2-oxobutanoic acid + L-Glutamate (R01214, EC 2.6.1.42). Catalysed by branched-chain amino acid aminotransferase: Noca_3367, Noca_2367.
6) New starting compound: 2-Oxobutanoate => (S)-2-Aceto-2-hydroxybutanoate. Pyruvate + 2-Oxobutanoate <=> (S)-2-Aceto-2-hydroxybutanoate + CO2 (R08648, EC 2.2.1.6). Catalysed by acetolactate synthase I/II/III large subunit: Noca_3392, Noca_0036, Noca_3306; acetolactate synthase I/III small subunit: Noca_3391.
7) (S)-2-Aceto-2-hydroxybutanoate <=> (R)-3-Hydroxy-3-methyl-2-oxopentanoate (R05069, EC 1.1.1.86). Catalysed by ketol-acid reductoisomerase: Noca_3390, Noca_2140.
8) (R)-3-Hydroxy-3-methyl-2-oxopentanoate <=> (R)-2,3-Dihydroxy-3-methylpentanoate. (R)-2,3-Dihydroxy-3-methylpentanoate + NADP+ <=> (R)-3-Hydroxy-3-methyl-2-oxopentanoate + NADPH + H+ (R05068, EC 1.1.1.86). Catalysed by ketol-acid reductoisomerase: Noca_3390, Noca_2140.
9) (R)-2,3-Dihydroxy-3-methylpentanoate => (S)-3-Methyl-2-oxopentanoic acid. (R)-2,3-Dihydroxy-3-methylpentanoate <=> (S)-3-Methyl-2-oxopentanoic acid + H2O (R05070, EC 4.2.1.9). Catalysed by dihydroxy-acid dehydratase: Noca_3419.
10) (S)-3-Methyl-2-oxopentanoic acid => L-Isoleucine. L-Isoleucine + 2-Oxoglutarate <=> (S)-3-Methyl-2-oxopentanoic acid + L-Glutamate (R02199, EC 2.6.1.42). Catalysed by branched-chain amino acid aminotransferase: Noca_3367, Noca_2367.

## Leucine biosynthesis, 2-oxoisovalerate => 2-oxoisocaproate (module M00432, complete in this genome)
1) 3-Methyl-2-oxobutanoic acid + Acetyl-CoA => alpha-Isopropylmalate. alpha-Isopropylmalate + CoA <=> Acetyl-CoA + 3-Methyl-2-oxobutanoic acid + H2O (R01213, EC 2.3.3.13). Catalysed by 2-isopropylmalate synthase: Noca_1927, Noca_3364.
2) alpha-Isopropylmalate <=> (2R,3S)-3-Isopropylmalate. alpha-Isopropylmalate <=> 2-Isopropylmaleate + H2O (R03968, EC 4.2.1.33). Catalysed by 3-isopropylmalate/(R)-2-methylmalate dehydratase large subunit: Noca_3298; 3-isopropylmalate/(R)-2-methylmalate dehydratase small subunit: Noca_3297. Then: (2R,3S)-3-Isopropylmalate <=> 2-Isopropylmaleate + H2O (R04001, EC 4.2.1.33). Catalysed by 3-isopropylmalate/(R)-2-methylmalate dehydratase large subunit: Noca_3298; 3-isopropylmalate/(R)-2-methylmalate dehydratase small subunit: Noca_3297.
3) (2R,3S)-3-Isopropylmalate => 4-Methyl-2-oxopentanoate. (2R,3S)-3-Isopropylmalate + NAD+ <=> (2S)-2-Isopropyl-3-oxosuccinate + NADH + H+ (R04426, EC 1.1.1.85). Catalysed by 3-isopropylmalate dehydrogenase: Noca_3368. Then: 4-Methyl-2-oxopentanoate + CO2 <=> (2S)-2-Isopropyl-3-oxosuccinate (R01652). Non-enzymatic.

## Isoleucine biosynthesis, pyruvate => 2-oxobutanoate (module M00535, partly present)
1) Pyruvate => (R)-2-Methylmalate. Reaction R07399. No gene is listed for this step.
2) (R)-2-Methylmalate => 2-Methylmaleate. (R)-2-Methylmalate <=> 2-Methylmaleate + H2O (R03896, EC 4.2.1.35). Catalysed by 3-isopropylmalate/(R)-2-methylmalate dehydratase large subunit: Noca_3298; 3-isopropylmalate/(R)-2-methylmalate dehydratase small subunit: Noca_3297.
3) 2-Methylmaleate => D-erythro-3-Methylmalate. 2-Methylmaleate + H2O <=> D-erythro-3-Methylmalate (R03898, EC 4.2.1.35). Catalysed by 3-isopropylmalate/(R)-2-methylmalate dehydratase large subunit: Noca_3298; 3-isopropylmalate/(R)-2-methylmalate dehydratase small subunit: Noca_3297.
4) D-erythro-3-Methylmalate => 2-Oxobutanoate. 2-Oxobutanoate + CO2 + NADH + H+ <=> D-erythro-3-Methylmalate + NAD+ (R00994, EC 1.1.1.85). Catalysed by 3-isopropylmalate dehydrogenase: Noca_3368.

## Further reactions
L-Threonine => 2-Oxobutanoate. L-Threonine <=> 2-Oxobutanoate + Ammonia (R00996, EC 4.3.1.19). Catalysed by threonine dehydratase: Noca_0979.
L-Leucine <=> 4-Methyl-2-oxopentanoate. L-Leucine + 2-Oxoglutarate <=> 4-Methyl-2-oxopentanoate + L-Glutamate (R01090, EC 2.6.1.42). Catalysed by branched-chain amino acid aminotransferase: Noca_3367, Noca_2367.

## Modules complete in this genome
Valine/isoleucine biosynthesis, pyruvate => valine / 2-oxobutanoate => isoleucine (M00019)
Isoleucine biosynthesis, threonine => 2-oxobutanoate => isoleucine (M00570)
Leucine biosynthesis, 2-oxoisovalerate => 2-oxoisocaproate (M00432)
